Organism: Helianthus annuus
Source: MapMan bin assignment (PLAZA 5.0)

Adenine phosphoribosyltransferase (9):
HanXRQChr02g0046931, HanXRQChr02g0049451, HanXRQChr02g0049461, HanXRQChr02g0058591, HanXRQChr03g0075481, HanXRQChr09g0266631, HanXRQChr11g0327891, HanXRQChr16g0500311, HanXRQChr17g0550751

Hypoxanthine/guanine phosphoribosyltransferase (1):
HanXRQChr11g0320161

Adenosine kinase (2):
HanXRQChr07g0194961, HanXRQChr14g0456781

MapMan bin: Nucleotide metabolism > purines > salvage pathway
Identifier: 6.1.3
Parent bin: Nucleotide metabolism > purines
Child terms with annotated genes: Nucleotide metabolism > purines > salvage pathway > adenine phosphoribosyltransferase (9); Nucleotide metabolism > purines > salvage pathway > hypoxanthine/guanine phosphoribosyltransferase (1); Nucleotide metabolism > purines > salvage pathway > adenosine kinase (2)
